One subsystem of EMBL GEMs Sphingobacterium mizutaii DSM 11724, a genome-scale metabolic model of Sphingobacterium mizutaii DSM 11724: 25 reactions and 14 genes.
The model file names no subsystems; reactions are grouped by the subsystem or pathway that their identifiers have in BiGG, VMH, KEGG or MetaCyc, so a group may be only a fragment of its pathway.

reaction | equation | compartment | EC | gene rule | PMID
D-alanine-D-alanine dipeptidase | D-Alanyl-D-alanine + H2O -> 2 D-Alanine | cytosol | 3.4.13.22 | CKW03_RS14735 [WP_093098262_1] | -
Murein D,D-endopeptidase (murein5px4p) (periplasm) | H2O + Two disacharide linked murein units, pentapeptide crosslinked tetrapeptide (A2pm->D-ala) (middle of chain) -> Two linked disacharide pentapeptide and tetrapeptide murein units (uncrosslinked, middle of chain) | periplasm | - | CKW03_RS10845 [WP_093096674_1] or dacB [WP_093100619_1] | -
Murein D,D-endopeptidase (murein4px4px4p) (periplasm) | H2O + Three disacharide linked murein units (tetrapeptide crosslinked tetrapeptide (A2pm->D-ala) & tetrapeptide corsslinked tetrapeptide (A2pm->D-ala)) (middle of chain) -> Three disacharide linked murein units (tetrapeptide crosslinked tetrapeptide (A2pm->D-ala), one uncrosslinked tetrapaptide) (middle of chain) | periplasm | - | CKW03_RS10845 [WP_093096674_1] or dacB [WP_093100619_1] | -
Murein lytic transglycosylase (murein4px4p4p) (periplasm) | Three disacharide linked murein units (tetrapeptide crosslinked tetrapeptide (A2pm->D-ala), one uncrosslinked tetrapaptide) (middle of chain) -> N-Acetyl-D-glucosamine(anhydrous)N-Acetylmuramyl-tetrapeptide + Two disacharide linked murein units, tetrapeptide corsslinked tetrapeptide (A2pm->D-ala) (middle of chain) | periplasm | - | CKW03_RS04320 [WP_093098749_1] | -
GlcNAc-anhMurNAc tetrapeptide transport in via proton symport (periplasm) | N-Acetyl-D-glucosamine(anhydrous)N-Acetylmuramyl-tetrapeptide [periplasm] + H+ [periplasm] -> N-Acetyl-D-glucosamine(anhydrous)N-Acetylmuramyl-tetrapeptide [cytosol] + H+ [cytosol] | several | - | - | -
N-Acetyl-D-glucosamine(anhydrous)N-Acetylmuramyl-tetrapeptide amidase | N-Acetyl-D-glucosamine(anhydrous)N-Acetylmuramyl-tetrapeptide + H2O -> L-alanine-D-glutamate-meso-2,6-diaminoheptanedioate-D-alanine + N-Acetyl-D-glucosamine(anhydrous)N-Acetylmuramic acid | cytosol | - | CKW03_RS15295 [WP_093098418_1] or CKW03_RS19985 [WP_093099892_1] | -
Tetrapeptide L,D-carboxypeptidase | L-alanine-D-glutamate-meso-2,6-diaminoheptanedioate-D-alanine + H2O -> L-alanine-D-glutamate-meso-2,6-diaminoheptanedioate + D-Alanine | cytosol | - | CKW03_RS04570 [WP_093098813_1] | -
UDP-N-acetylmuramate:L-alanyl-gamma-D-glutamyl-meso-diaminopimelate ligase | L-alanine-D-glutamate-meso-2,6-diaminoheptanedioate + ATP + UDP-N-acetylmuramate -> ADP + H+ + Phosphate + UDP-N-acetylmuramoyl-L-alanyl-D-gamma-glutamyl-meso-2,6-diaminopimelate | cytosol | - | CKW03_RS11085 [WP_093096802_1] | -
UDP-N-acetylmuramate:L-alanyl-gamma-D-glutamyl-meso-diaminopimelate-D-alanine ligase | L-alanine-D-glutamate-meso-2,6-diaminoheptanedioate-D-alanine + ATP + UDP-N-acetylmuramate -> ADP + H+ + Phosphate + UDP-N-acetylmuramoyl-L-alanyl-D-gamma-glutamyl-meso-2,6-diaminopimelate-D-alanine | cytosol | - | CKW03_RS11085 [WP_093096802_1] | -
UDP-N-acetylmuramoyl-L-alanyl-D-gamma-glutamyl-meso-2,6-diaminopimelate-D-alanine L,D-carboxypeptidase | H2O + UDP-N-acetylmuramoyl-L-alanyl-D-gamma-glutamyl-meso-2,6-diaminopimelate-D-alanine -> D-Alanine + UDP-N-acetylmuramoyl-L-alanyl-D-gamma-glutamyl-meso-2,6-diaminopimelate | cytosol | - | CKW03_RS04570 [WP_093098813_1] | -
N-Acetyl-D-glucosamine(anhydrous)N-Acetylmuramyl beta -1,4-N-acetylglucosaminidase | N-Acetyl-D-glucosamine(anhydrous)N-Acetylmuramic acid + H2O -> N-Acetyl-D-glucosamine + 1,6-anhydrous-N-Acetylmuramate | cytosol | - | - | -
N-acetylglucosamine kinase | N-Acetyl-D-glucosamine + ATP -> N-Acetyl-D-glucosamine 6-phosphate + ADP + H+ | cytosol | 2.7.1.59 | - | -
1,6-anhydrous-N-Acetylmuramate kinase | 1,6-anhydrous-N-Acetylmuramate + ATP + H2O -> N-acetylmuramate 6-phosphate + ADP + H+ | cytosol | - | CKW03_RS20045 [WP_093099914_1] | -
N-Acetyl-D-glucosamine(anhydrous)N-Acetylmuramyl-tetrapeptide L,D-carboxypeptidase | N-Acetyl-D-glucosamine(anhydrous)N-Acetylmuramyl-tetrapeptide + H2O -> D-Alanine + N-Acetyl-D-glucosamine(anhydrous)N-Acetylmuramyl-tripeptide | cytosol | - | CKW03_RS04570 [WP_093098813_1] | -
N-Acetyl-D-glucosamine(anhydrous)N-Acetylmuramyl-tripeptide amidase | N-Acetyl-D-glucosamine(anhydrous)N-Acetylmuramyl-tripeptide + H2O -> L-alanine-D-glutamate-meso-2,6-diaminoheptanedioate + N-Acetyl-D-glucosamine(anhydrous)N-Acetylmuramic acid | cytosol | - | CKW03_RS15295 [WP_093098418_1] or CKW03_RS19985 [WP_093099892_1] | -
N-Acetyl-D-glucosamine(anhydrous)N-Acetylmuramyl-tetrapeptide beta -1,4-N-acetylglucosaminidase | N-Acetyl-D-glucosamine(anhydrous)N-Acetylmuramyl-tetrapeptide + H2O -> N-Acetyl-D-glucosamine + 1,6-anhydrous-N-Acetylmuramyl-tetrapeptide | cytosol | - | - | -
Anhydrous-N-Acetylmuramyl-tetrapeptide amidase | 1,6-anhydrous-N-Acetylmuramyl-tetrapeptide + H2O -> L-alanine-D-glutamate-meso-2,6-diaminoheptanedioate-D-alanine + 1,6-anhydrous-N-Acetylmuramate | cytosol | - | CKW03_RS15295 [WP_093098418_1] or CKW03_RS19985 [WP_093099892_1] | -
Anhydrous-N-Acetylmuramyl-tetrapeptide L,D-carboxypeptidase | 1,6-anhydrous-N-Acetylmuramyl-tetrapeptide + H2O -> D-Alanine + 1,6-anhydrous-N-Acetylmuramyl-tripeptide | cytosol | - | CKW03_RS04570 [WP_093098813_1] | -
Anhydrous-N-Acetylmuramyl-tripeptide amidase | 1,6-anhydrous-N-Acetylmuramyl-tripeptide + H2O -> L-alanine-D-glutamate-meso-2,6-diaminoheptanedioate + 1,6-anhydrous-N-Acetylmuramate | cytosol | - | CKW03_RS15295 [WP_093098418_1] or CKW03_RS19985 [WP_093099892_1] | -
Murein D,D-endopeptidase (murein4px4p) (periplasm) | H2O + Two disacharide linked murein units, tetrapeptide corsslinked tetrapeptide (A2pm->D-ala) (middle of chain) -> Two linked disacharide tetrapeptide murein units (uncrosslinked, middle of chain) | periplasm | - | CKW03_RS10845 [WP_093096674_1] or dacB [WP_093100619_1] | -
Murein lytic transglycosylase (murein4p4p) (periplasm) | Two linked disacharide tetrapeptide murein units (uncrosslinked, middle of chain) -> 2 N-Acetyl-D-glucosamine(anhydrous)N-Acetylmuramyl-tetrapeptide | periplasm | - | CKW03_RS04320 [WP_093098749_1] | -
Murein L,D-endopeptidase (murein5px3p) (periplasm) | H2O + Two disacharide linked murein units, pentapeptide corsslinked tripeptide (A2pm->A2pm) (middle of chain) -> Two linked disacharide pentapeptide and tripeptide murein units (uncrosslinked, middle of chain) | periplasm | - | CKW03_RS08745 [WP_093095867_1] or CKW03_RS12615 [WP_093097447_1] or CKW03_RS12620 [WP_093097449_1] or sppA [WP_093098312_1] or CKW03_RS18070 [WP_093099249_1] | -
Murein lytic transglycosylase (murein4p3p) (periplasm) | Two linked disacharide tetrapeptide and tripeptide murein units (uncrosslinked, middle of chain) -> N-Acetyl-D-glucosamine(anhydrous)N-Acetylmuramyl-tripeptide + N-Acetyl-D-glucosamine(anhydrous)N-Acetylmuramyl-tetrapeptide | periplasm | - | CKW03_RS04320 [WP_093098749_1] | -
GlcNAc-anhMurNAc tripeptide transport in via proton symport (periplasm) | N-Acetyl-D-glucosamine(anhydrous)N-Acetylmuramyl-tripeptide [periplasm] + H+ [periplasm] -> N-Acetyl-D-glucosamine(anhydrous)N-Acetylmuramyl-tripeptide [cytosol] + H+ [cytosol] | several | - | - | -
Murein lytic transglycosylase (murein3p3p) (periplasm) | Two linked disacharide tripeptide murein units (uncrosslinked, middle of chain) -> 2 N-Acetyl-D-glucosamine(anhydrous)N-Acetylmuramyl-tripeptide | periplasm | - | CKW03_RS04320 [WP_093098749_1] | -

Genes: CKW03_RS04570, CKW03_RS15295, CKW03_RS19985, CKW03_RS14735, CKW03_RS20045, CKW03_RS10845, dacB, CKW03_RS08745, CKW03_RS12615, CKW03_RS12620, sppA, CKW03_RS18070, CKW03_RS04320, CKW03_RS11085

Subsystem: Murein Recycling